RHO GTPases Activate Formins

Organism: Drosophila melanogaster
Source: Reactome R-DME-5663220

Inferred computationally, by protein orthology, from the curated human pathway; names of forms and residue numbers follow that pathway's proteins.

Evidence (PubMed): 16472745, 16292343, 15944396, 20233848, 24914801, 12906795, 15085137, 9497258, 20101212, 10678165, 12577064, 16943183, 21397845, 17198702, 12732141, 16439214, 11779461, 15507212, 10958683, 15006353, 21868368, 21576392

Part of: RHO GTPase Effectors

Steps, following the curated links (steps without a link are placed after those that make their inputs):

1. MKL1 translocates from cytosol to the nucleus
Reaction: Mrtf [cytosol] → Mrtf [nucleoplasm]
Evidence (PubMed): 12732141
Leads to: step 2

2. MKL1 binds SRF
Reaction: Mrtf + bs → SRF:MKL1
Takes place in: nucleoplasm
Where:
  SRF:MKL1 = complex of Mrtf, bs
Evidence (PubMed): 12732141
Leads to: step 3

3. SCAI binds SRF:MKL1
Reaction: SRF:MKL1 + SCAI (CG13293) → SRF:MKL1:SCAI
Takes place in: nucleoplasm
Where:
  SRF:MKL1:SCAI = complex of SRF:MKL1, SCAI (CG13293)
Evidence (PubMed): 19350017

4. ppDVL binds DAAM1
Reaction: DAAM + phospho-dsh(1-736) {2 x phosphorylated residue} → ppDVL:DAAM1
Takes place in: cytosol
Where:
  ppDVL:DAAM1 = complex of DAAM, phospho-dsh(1-736) {2 x phosphorylated residue}
Evidence (PubMed): 18162551, 11779461, 19589360
Leads to: step 5

5. DAAM1 recruits GTP-bound RHOA
Reaction: ppDVL:DAAM1 + RHOA:GTP:Mg2+ → ppDVL:DAAM1:RHOA:GTP
Takes place in: cytosol
Where:
  RHOA:GTP:Mg2+ = complex of Mg2+, GTP, RHOA (Rho1)
  ppDVL:DAAM1:RHOA:GTP = complex of ppDVL:DAAM1, RHOA:GTP:Mg2+
Evidence (PubMed): 18162551, 20803696, 18256687, 12134165, 11779461, 15501440, 19365405

6. DIAPH1 binds RHOA:GTP
Reaction: DIAPH1 [cytosol] + RHOA:GTP [plasma membrane] → RHOA:GTP:DIAPH1 [plasma membrane]
Where:
  DIAPH1 = complex of 2 dia(1-1272)
  RHOA:GTP = complex of GTP, RHOA (Rho1)
  RHOA:GTP:DIAPH1 = complex of DIAPH1, RHOA:GTP
Evidence (PubMed): 20030946, 20591975, 15866170
Leads on, in another pathway, to: MEMO1 binds RHOA:GTP:DIAPH1 (in ERBB2 Regulates Cell Motility)

7. FMNL2 binds CDC42:GTP
Reaction: CDC42:GTP [plasma membrane] + FMNL2 [cytosol] → CDC42:GTP:FMNL2 [plasma membrane]
Where:
  CDC42:GTP = complex of GTP, CDC42
  FMNL2 = complex of 2 Homologues of FMNL2
  Homologues of FMNL2 = any of mwh(2-1086), Frl(2-1086)
  CDC42:GTP:FMNL2 = complex of CDC42:GTP, FMNL2
Evidence (PubMed): 16292343, 24914801, 15864301, 22608513, 15006353

Participating genes (10): CG13293, Cdc42, DAAM, Frl, Mrtf, Rho1, bs, dia, dsh, mwh